Transport in Hellea balneolensis DSM 19091
Subsystem of EMBL GEMs Hellea balneolensis DSM 19091, a genome-scale metabolic model of Hellea balneolensis DSM 19091. It holds 39 reactions and 22 genes.
The model file names no subsystems; reactions are grouped by the subsystem or pathway that their identifiers have in BiGG, VMH, KEGG or MetaCyc, so a group may be only a fragment of its pathway.

1. 2 Phosphoglycolate transport inout via proton symport (2PGLYCt6)
   H+ [extracellular space] + 2-Phosphoglycolate [extracellular space] <-> 2-Phosphoglycolate [cytosol] + H+ [cytosol]

2. Adenosine transport in via proton symport (ADNt2)
   Adenosine [extracellular space] + H+ [extracellular space] -> Adenosine [cytosol] + H+ [cytosol]
   Genes: WP_026941647.1

3. L asparagine reversible transport via proton symport (ASNt2r)
   L-Asparagine [extracellular space] + H+ [extracellular space] <-> L-Asparagine [cytosol] + H+ [cytosol]

4. Cadminum transport out via antiport (CD2t4)
   Cadmium [cytosol] + H+ [extracellular space] + Potassium [extracellular space] -> H+ [cytosol] + Potassium [cytosol] + Cadmium [extracellular space]

5. Oligo-cellulose (6) transport via ABC system (CEL6abc)
   ATP [cytosol] + H2O [cytosol] + Cellulose (n=6 repeating units) [extracellular space] -> ADP [cytosol] + H+ [cytosol] + Phosphate [cytosol] + Cellulose (n=6 repeating units) [cytosol]

6. Choline sulfate transport in via ABC system (CHOLSabc_1)
   ATP [cytosol] + H2O [cytosol] + Choline sulfate [extracellular space] -> ADP [cytosol] + H+ [cytosol] + Phosphate [cytosol] + Choline sulfate [cytosol]

7. Citrate transport in via Mn complex (CITt11)
   Citrate [extracellular space] + H+ [extracellular space] + Mn2+ [extracellular space] -> Citrate [cytosol] + H+ [cytosol] + Mn2+ [cytosol]

8. Citrate transport in via Ni complex (CITt12)
   Citrate [extracellular space] + H+ [extracellular space] + Nickel [extracellular space] -> Citrate [cytosol] + H+ [cytosol] + Nickel [cytosol]

9. Citrate transport in via Zn complex (CITt15)
   Citrate [extracellular space] + H+ [extracellular space] + Zinc [extracellular space] -> Citrate [cytosol] + H+ [cytosol] + Zinc [cytosol]

10. Cobalt (Co+2) transport via diffusion (extracellular to cytoplasm) (COBALTt5)
   Co2+ [cytosol] <-> Co2+ [extracellular space]
   Genes: WP_051279799.1

11. Cytidine transport in via proton symport (CYTDt2)
   Cytidine [extracellular space] + H+ [extracellular space] -> Cytidine [cytosol] + H+ [cytosol]
   Genes: WP_026941647.1

12. D-alanine transport via proton symport (DALAt2r)
   D-Alanine [extracellular space] + H+ [extracellular space] <-> D-Alanine [cytosol] + H+ [cytosol]
   Genes: WP_026942404.1

13. D-serine transport via proton symport (DSERt2)
   H+ [extracellular space] + D-Serine [extracellular space] <-> H+ [cytosol] + D-Serine [cytosol]
   Genes: WP_026942404.1

14. 1-deoxy-d-xyluose transport (DXYLUDtex)
   1-deoxy-D-xylulose [extracellular space] <-> 1-deoxy-D-xylulose [periplasm]

15. D-fructose transport via PEP:Pyr PTS (FRUpts)
   Phosphoenolpyruvate [cytosol] + D-Fructose [extracellular space] -> D-Fructose 1-phosphate [cytosol] + Pyruvate [cytosol]
   Genes: WP_026941540.1 or (WP_026941257.1 and WP_026941540.1 and WP_051279817.1)

16. D-fructose transport in via proton symport (periplasm) (FRUt3)
   D-Fructose [periplasm] + H+ [periplasm] -> D-Fructose [cytosol] + H+ [cytosol]
   Genes: WP_026940967.1

17. D-galacturonate transport via proton symport, reversible (GALURt2r)
   D-Galacturonate [extracellular space] + H+ [extracellular space] <-> D-Galacturonate [cytosol] + H+ [cytosol]
   Genes: WP_026940512.1

18. D-glucuronate transport via proton symport, reversible (GLCURt2r)
   D-Glucuronate [extracellular space] + H+ [extracellular space] <-> D-Glucuronate [cytosol] + H+ [cytosol]
   Genes: WP_026940512.1

19. Glucan transport via ATP transporter (GLUCAN2abc)
   ATP [cytosol] + H2O [cytosol] + Beta-1,3/1,4-glucan (Barley, n=6, Glc beta1->3,4 Glc) [extracellular space] -> ADP [cytosol] + H+ [cytosol] + Phosphate [cytosol] + Beta-1,3/1,4-glucan (Barley, n=6, Glc beta1->3,4 Glc) [cytosol]

20. Glucan transport via ATP transporter (GLUCANabc)
   ATP [cytosol] + H2O [cytosol] + Beta-1,3/1,4-glucan (Barley, n=4, Glc beta1->3,4 Glc) [extracellular space] -> ADP [cytosol] + H+ [cytosol] + Phosphate [cytosol] + Beta-1,3/1,4-glucan (Barley, n=4, Glc beta1->3,4 Glc) [cytosol]

21. Glycine betaine transport via proton symport, reversible (GLYBt2r)
   Glycine betaine [extracellular space] + H+ [extracellular space] <-> Glycine betaine [cytosol] + H+ [cytosol]
   Genes: WP_051279337.1 or WP_084168905.1

22. Glycerol transport via uniport (facilitated diffusion) (GLYCt1)
   Glycerol [extracellular space] -> Glycerol [cytosol]
   Genes: WP_026942757.1

23. Hexadecanoate transport via proton symport (HDCAt2pp)
   H+ [periplasm] + Hexadecanoate (n-C16:0) [periplasm] -> H+ [cytosol] + Hexadecanoate (n-C16:0) [cytosol]
   Genes: WP_026942915.1

24. Laminoribiose transport via ABC-transporter (LMN2abc)
   ATP [cytosol] + H2O [cytosol] + Laminaribiose [extracellular space] -> ADP [cytosol] + H+ [cytosol] + Phosphate [cytosol] + Laminaribiose [cytosol]

25. Malate HNa lactate antiporter (MALt10)
   L-Lactate [cytosol] + Sodium [cytosol] + 2 H+ [extracellular space] + L-Malate [extracellular space] -> 2 H+ [cytosol] + L-Malate [cytosol] + L-Lactate [extracellular space] + Sodium [extracellular space]
   Genes: WP_026942890.1

26. Magnesium transport in/out via permease (no H+) (MGt5)
   Magnesium [extracellular space] -> Magnesium [cytosol]
   Genes: WP_051279799.1 or WP_084169018.1

27. Sodium proton antiporter (H:NA is 2) (NAt3_2)
   Sodium [cytosol] + 2 H+ [extracellular space] -> 2 H+ [cytosol] + Sodium [extracellular space]
   Genes: WP_026941899.1

28. Ammonia ireversible transport (periplasm) (NH4tpp_1)
   H+ [periplasm] + Ammonium [periplasm] -> H+ [cytosol] + Ammonium [cytosol]
   Genes: WP_026942704.1

29. Pdima translocase (PDIMAT)
   Phthiocerol dimycocerosate A (Mtb) [cytosol] -> Phthiocerol dimycocerosate A (Mtb) [extracellular space]

30. Phosphate transport via ABC system (PIabc), EC 3.6.3.27
   ATP [cytosol] + H2O [cytosol] + Phosphate [extracellular space] -> ADP [cytosol] + H+ [cytosol] + 2 Phosphate [cytosol]
   Genes: WP_026941422.1 or (WP_026941422.1 and WP_026942536.1 and WP_026942537.1 and WP_034388965.1)

31. Raffinose transport in via proton symport (RAFFINt2)
   H+ [extracellular space] + Raffinose [extracellular space] -> H+ [cytosol] + Raffinose [cytosol]

32. Sulfate transport in via proton symport (SO4t2)
   H+ [extracellular space] + Sulfate [extracellular space] -> H+ [cytosol] + Sulfate [cytosol]
   Genes: WP_084168949.1

33. Spermidine transport via ABC system (SPMDabc), EC 3.6.3.31
   ATP [cytosol] + H2O [cytosol] + Spermidine [extracellular space] -> ADP [cytosol] + H+ [cytosol] + Phosphate [cytosol] + Spermidine [cytosol]

34. Sulfate transport via ABC system (SULabc), EC 3.6.3.25
   ATP [cytosol] + H2O [cytosol] + Sulfate [extracellular space] -> ADP [cytosol] + H+ [cytosol] + Phosphate [cytosol] + Sulfate [cytosol]
   Genes: WP_026940586.1

35. Thymidine transport in via proton symport (THMDt2)
   H+ [extracellular space] + Thymidine [extracellular space] -> H+ [cytosol] + Thymidine [cytosol]
   Genes: WP_026941647.1

36. Thiosulfate transport via ABC system (TSULabc), EC 3.6.3.25
   ATP [cytosol] + H2O [cytosol] + Thiosulfate [extracellular space] -> ADP [cytosol] + H+ [cytosol] + Phosphate [cytosol] + Thiosulfate [cytosol]
   Genes: WP_026940586.1

37. Xylotriose ABC transport (XYL3abc)
   ATP [cytosol] + H2O [cytosol] + Xylotriose [extracellular space] -> ADP [cytosol] + H+ [cytosol] + Phosphate [cytosol] + Xylotriose [cytosol]

38. Oligo-xylan ABC transport (XYLANabc)
   ATP [cytosol] + H2O [cytosol] + Xylan (4 backbone units, 1 glcur side chain) [extracellular space] -> ADP [cytosol] + H+ [cytosol] + Phosphate [cytosol] + Xylan (4 backbone units, 1 glcur side chain) [cytosol]

39. Xylobiose ABC transport (XYLBabc)
   ATP [cytosol] + H2O [cytosol] + Xylobiose [extracellular space] -> ADP [cytosol] + H+ [cytosol] + Phosphate [cytosol] + Xylobiose [cytosol]